Trrap
Organism: Mus musculus (translated from human by orthology)
Evidence: text mining, prediction, high-throughput screens or automatic expansion of pathway diagrams; not curated as such by hand
Identifier: Q80YV3
Protein name: Transformation/transcription domain-associated protein

Text-mined or predicted regulation:
Phosphorylation at Ser749 by Prkcb [KEA; PMID 17570479]; Rps6ka3 [KEA; PMID 17570479]